Heme A biosynthesis in Falsochrobactrum shanghaiense

Class: Porphyrin-containing compound metabolism. Proteins placed by automatic annotation (unreviewed entries).

Sub-pathway: heme A from heme O
Step 1 of 1: heme a synthase (EC 1.17.99.9). Genes: ctaA (DKP76_10160, A0A316J807)
  Fe(II)-heme o + 2 A + H2O = Fe(II)-heme a + 2 AH2 [RHEA:63388]
